EMBL GEMs Nitrosococcus watsonii C 113, a genome-scale metabolic model of Nitrosococcus watsonii C 113: subsystems with one or two reactions
The model file names no subsystems; reactions are grouped by the subsystem or pathway that their identifiers have in BiGG, VMH, KEGG or MetaCyc, so a group may be only a fragment of its pathway.

Benzoate degradation
- CoA + 3-Oxoadipyl-CoA => Acetyl-CoA + Succinyl-CoA in the cytosol. 3-oxoadipyl-CoA thiolase (EC 2.3.1.174), encoded by WP_013221183.1.

Urea cycle and metabolism of amino groups
- 4-Aminobutanal + H2O + NADP+ => 4-Aminobutanoate + 2 H+ + NADPH in the cytosol. 4-Aminobutyraldehyde:NAD+ oxidoreductase (EC 1.2.1.3), encoded by WP_013221791.1.

Aminosugars metabolism
- N-Acetyl-D-glucosamine 6-phosphate <=> N-Acetyl-D-glucosamine 1-phosphate in the cytosol. Phosphoacetylglucosamine mutase (EC 5.4.2.3), no gene assigned.

Fatty Acid Degradation
- H+ + Trans-Hex-2-enoyl-CoA + NADH => Hexanoyl-CoA (n-C6:0CoA) + NAD+ in the cytosol. Acyl-CoA dehydrogenase (hexanoyl-CoA) (EC 1.3.1.44), encoded by WP_013220393.1.

Nucleotides and nucleic acids
- ATP + Deoxycytidine => ADP + DCMP + H+ in the cytosol. Deoxycytidine kinase (EC 2.7.1.145, 2.7.1.213, 2.7.1.74), no gene assigned.

Nucleotide Metabolism
- AMP + Inorganic triphosphate <=> ADP + Diphosphate in the cytosol. Adenylate kinase (Inorganic triphosphate) (EC 2.7.4.3), encoded by WP_013219322.1.

Nucleotides
- DAMP + DATP <=> 2 DADP in the cytosol. Adenylate kinase (d form), encoded by WP_013219322.1.
- ATP + H+ + Sulfate => Adenosine 5'-phosphosulfate + Diphosphate in the cytosol. Sulfate adenylyltransferase (EC 2.7.7.4), encoded by WP_013221043.1 and WP_013221044.1.

Purine synthesis
- Adenosine + GTP => AMP + GDP + H+ in the cytosol. Adenosine kinase, encoded by WP_013219642.1.
- Adenosine + DGTP => AMP + DGDP + H+ in the cytosol. Adenosine kinase, encoded by WP_013219642.1.

Thiamine metabolism
- 5-amino-1-(5-phospho-D-ribosyl)imidazole + 2 H+ => 4-Amino-5-hydroxymethyl-2-methylpyrimidine + Glycolaldehyde + Phosphate in the cytosol. 4 amino 5 hydroxymethyl 2 methylpyrimidine synthetase, no gene assigned.
- H2O + Thiamin => 4-Amino-5-hydroxymethyl-2-methylpyrimidine + 4-Methyl-5-(2-hydroxyethyl)-thiazole + H+ in the cytosol. Thiaminase (EC 3.5.99.2), no gene assigned.

IMP Biosynthesis
- 5-amino-1-(5-phospho-D-ribosyl)imidazole + CO2 <=> 5-amino-1-(5-phospho-D-ribosyl)imidazole-4-carboxylate + H+ in the cytosol. Phosphoribosylaminoimidazole carboxylase (EC 4.1.1.21), encoded by WP_013221846.1.

TCA cycle
- NAD+ + Dihydrolipoamide => H+ + NADH + Lipoamide in the cytosol. Pyruvate dehydrogenase (dihydrolipoamide dehydrogenase) reversible (EC 1.8.1.4), encoded by WP_013219189.1.
- 2-Oxoglutarate + H+ + Lipoamide <=> CO2 + S Succinyldihydrolipoamide in the cytosol. Oxoglutarate dehydrogenase (lipoamide) (EC 1.2.4.2), encoded by WP_013219187.1.

Stickland Reaction
- 2-Oxoglutarate + D-Alanine <=> D-Glutamate + Pyruvate in the cytosol. D-alanine transaminase (EC 2.6.1.21), encoded by WP_013219559.1.

Redox Metabolism
- Formaldehyde + H2O + NAD+ => Formate + 2 H+ + NADH in the cytosol. Aldehyde dehydrogenase  formaldehyde  NAD (EC 1.2.1.46), encoded by WP_083781470.1.

Tryptophan metabolism
- H2O + NAD+ + Indole 3 acetaldehyde => 2 H+ + NADH + Indole 3 acetate in the cytosol. Aldehyde dehydrogenase (indole-3-acetaldehyde, NAD) (EC 1.2.1.3), encoded by WP_013220446.1.
- 2-Oxoglutarate + L-Tryptophan <=> L-Glutamate + Indolepyruvate in the cytosol. Tryptophan transaminase (EC 2.6.1.27), encoded by WP_013219948.1.

Urea cycle/amino group metabolism
- L-Arginine + H2O => Ornithine + Urea in the cytosol. Arginase (EC 3.5.3.1), encoded by WP_013220418.1.

Aromatic Compound degradation
- CoA + 4 H+ + O-Succinylbenzoyl-CoA <=> Succinyl-CoA + Benzoyl-CoA in the cytosol. Benzoylsuccinyl-CoA thiolase, no gene assigned.
- 4 H+ + Succinyl-CoA + Benzoate <=> Succinate + Benzoyl-CoA in the cytosol. Succinyl:benzoate CoA transferase, no gene assigned.

Transport, ABC system
- ATP [cytosol] + H2O [cytosol] + Choline sulfate [periplasm] => ADP [cytosol] + H+ [cytosol] + Phosphate [cytosol] + Choline sulfate [cytosol]. Choline sulfate ABC transporter, no gene assigned.

Alternate Carbon and Nitrogen source, Amines and Polyamines Metabolism
- H2O + Choline sulfate => Choline + H+ + Sulfate in the cytosol. CHOLINE-SULFATASE-RXN (EC 3.1.6.6), encoded by WP_013221268.1.

Membrane bioenergetics
- 2 H+ [cytosol] + 0.5 O2 [cytosol] + Menaquinol 7 [cytosol] => H2O [cytosol] + 2 H+ [extracellular space] + Menaquinone 7 [cytosol]. Menaquinol oxidase  71 protons, no gene assigned.

Other Amino Acid Metabolism
- D-Alanine + H2O + O2 => Hydrogen peroxide + Ammonium + Pyruvate in the cytosol. D amino acid oxidase (EC 1.4.3.3), encoded by WP_013221023.1.
- L-Alanine + Reduced glutathione => Cys-Gly + 5 L Glutamyl L alanine in the cytosol. G glutamyltransferase (EC 2.3.2.2), encoded by WP_013221239.1.

Riboflavin metabolism
- GTP + 3 H2O => Formate + 2 H+ + Diphosphate + 2 5 Diamino 6 hydroxy 4 5 phosphoribosylamino pyrimidine in the cytosol. GTP cyclohydrolase II, encoded by WP_013220113.1.
- H+ + H2O + 2 5 Diamino 6 hydroxy 4 5 phosphoribosylamino pyrimidine => 5-Amino-6-(5'-phosphoribosylamino)uracil + Ammonium in the cytosol. Diaminohydroxyphosphoribosylaminopyrimidine deaminase, encoded by WP_013220880.1 or WP_041350500.1.

Fatty acid activation
- ATP + CoA + Hexadecanoate (n-C16:0) => AMP + Palmitoyl-CoA (n-C16:0CoA) + Diphosphate in the cytosol. Fatty acid  CoA ligase  hexadecanoate (EC 6.2.1.3), encoded by WP_013221185.1.
- ATP + CoA + Octadecanoate (n-C18:0) => AMP + Diphosphate + Stearoyl-CoA (n-C18:0CoA) in the cytosol. Fatty acid  CoA ligase  octadecanoate (EC 6.2.1.3), no gene assigned.

Fructose and mannose metabolism
- D-Fructose 1-phosphate <=> Dihydroxyacetone phosphate + D-Glyceraldehyde in the cytosol. D Fructose 1 phosphate D glyceraldehyde 3 phosphate lyase (EC 4.1.2.13), no gene assigned.
- GTP + H+ + D-Mannose 1-phosphate => GDP-D-mannose + Diphosphate in the cytosol. Mannose 1 phosphate guanylyltransferase (EC 2.7.7.13), encoded by WP_013221664.1.

Membrane Metabolism
- 5 L Glutamyl L alanine => L-Alanine + 5-Oxoproline in the cytosol. GGLUCT2, no gene assigned.

Central Metabolism
- H+ + NADPH + Succinic semialdehyde <=> Gamma-hydroxybutyrate + NADP+ in the cytosol. Gamma-hydroxybutyrate dehydrogenase (NADPH) (EC 1.1.1.-, 1.1.1.), encoded by WP_013220064.1.
- Butanoyl-CoA <=> Isobutyryl-CoA in the cytosol. Isobutyryl-CoA mutase (EC 5.4.99.13), no gene assigned.

Galactose metabolism
- H2O + Tryptophanyl-beta-D-glucuronide => D-Glucuronate + H+ + L-Tryptophan in the cytosol. Beta-glucuronidase (tryptophanyl), no gene assigned.
- L-Tryptophan + UDP-D-glucuronate <=> UDP + Tryptophanyl-beta-D-glucuronide in the cytosol. Glucuronosyltransferase (tryptophanyl), no gene assigned.

Glycerolipid metabolism
- D-Glyceraldehyde + H2O + NAD+ => (R)-Glycerate + 2 H+ + NADH in the cytosol. D-Glyceraldehyde dehydrogenase (EC 1.2.1.3), encoded by WP_013220446.1 or WP_013221791.1 or WP_083781470.1.

Glyoxylate Metabolism
- ATP + (R)-Glycerate => 3-Phospho-D-glycerate + ADP + H+ in the cytosol. Glycerate kinase (EC 2.7.1.31), encoded by WP_041350751.1.
- Glyoxylate + H+ + NADH => Glycolate + NAD+ in the cytosol. Glycolate dehydrogenase (NAD) (EC 1.1.1.79), encoded by WP_013220064.1.

Channel-type facilitator
- Potassium [cytosol] + H+ [extracellular space] => H+ [cytosol] + Potassium [extracellular space]. Potassium transport out via proton antiport, encoded by WP_013220204.1 or WP_013220208.1.

Starch and sucrose metabolism
- H2O + Maltose => 2 D-Glucose in the cytosol. Alpha glucosidase (EC 3.2.1.20), encoded by WP_013219832.1.

Polyprenyl Metabolism
- 2-C-methyl-D-erythritol 2,4-cyclodiphosphate + H+ => 1-hydroxy-2-methyl-2-(E)-butenyl 4-diphosphate + H2O in the cytosol. 2C-methyl-D-erythritol 2,4 cyclodiphosphate dehydratase, encoded by WP_013220379.1.

Inositol phosphate metabolism
- D-Glucose 6-phosphate => 1D-myo-Inositol 1-phosphate in the cytosol. Myo Inositol 1 phosphate synthase (EC 5.5.1.4), encoded by WP_013221819.1.

1 2 Propanediol Catabolism
- CoA + NAD+ + Propanal <=> H+ + NADH + Propanoyl-CoA in the cytosol. Methylmalonate-semialdehyde dehydrogenase (propanol) (EC 1.2.1.87), no gene assigned.

Nicotinate and nicotinamide metabolism
- H+ + Nicotinate + 5-Phospho-alpha-D-ribose 1-diphosphate => Nicotinate D-ribonucleotide + Diphosphate in the cytosol. NAPRTase (EC 2.4.2.11), encoded by WP_041350977.1.

Other
- H+ + Ammonia <=> Ammonium in the cytosol. Ammomnium proton dissociation, spontaneous (no gene).

Biomass and maintenance functions
- ATP + H2O => ADP + H+ + Phosphate in the cytosol. Nucleoside-triphosphatase (ATP) (EC 3.6.4.9), encoded by WP_013219358.1 or WP_013219622.1.
- ATP + H2O => ADP + H+ + Phosphate in the cytosol. ATP maintenance requirement (EC 3.6.1.15, 3.6.1.3, 3.6.1.5), spontaneous (no gene).

Nitrite metabolism
- Nitrate + Reduced thioredoxin => H2O + Nitrite + Oxidized thioredoxin in the cytosol. NTRARz, encoded by WP_013219804.1.

Glutathione metabolism
- ATP + 2 H2O + 5-Oxoproline => ADP + L-Glutamate + H+ + Phosphate in the cytosol. 5-Oxoproline amidohydrolase (ATP-hydrolysing) (ir) (EC 3.5.2.9), encoded by WP_041351033.1.

Gluconeogenesis
- H+ + Pyruvate + Lipoamide => CO2 + S-Acetyldihydrolipoamide in the cytosol. Pyruvate dehydrogenase (lipoamide) (EC 1.2.4.1), encoded by WP_013220024.1 or WP_013220176.1.
- CoA + S-Acetyldihydrolipoamide <=> Acetyl-CoA + Dihydrolipoamide in the cytosol. Pyruvate dehydrogenase (dihydrolipoamide) reversible (EC 2.3.1.12), encoded by WP_013220177.1.

Respiration
- ATP + Diphosphate => ADP + Inorganic triphosphate in the cytosol. Polyphosphate kinase, encoded by WP_013219918.1 or WP_013221139.1.
- ATP + Phosphate => ADP + Diphosphate in the cytosol. Polyphosphate kinase, encoded by WP_013219918.1.

Putative Transporters
- H+ [extracellular space] + Phenylpropanoate [extracellular space] <=> H+ [cytosol] + Phenylpropanoate [cytosol]. 3-phenylpropionate transport via proton symport, reversible, encoded by WP_013219366.1.

Glycogen and sucrose metabolism
- D-Fructose 6-phosphate + UDPglucose => H+ + Sucrose 6-phosphate + UDP in the cytosol. Sucrose phosphate synthase (EC 2.4.1.14), encoded by WP_013221901.1.
- H2O + Sucrose 6-phosphate => Phosphate + Sucrose in the cytosol. Sucrose-phosphate phosphatase (EC 3.1.3.24), encoded by WP_013221632.1.

SUCC transport
- ATP [cytosol] + H2O [cytosol] + Succinate [extracellular space] => ADP [cytosol] + H+ [cytosol] + Phosphate [cytosol] + Succinate [cytosol]. Succinate transport via ABC system, encoded by WP_013221363.1.

Phosphate and sulfur
- 4 H+ + 3 NADPH + Sulfite => 3 H2O + Hydrogen sulfide + 3 NADP+ in the cytosol. Sulfite reductase  NADPH2 (EC 1.8.1.2), encoded by WP_013220222.1 or WP_013220223.1.

Cofactor and Prosthetic Group Metabolism
- Hydrogen peroxide + Reduced thioredoxin => 2 H2O + Oxidized thioredoxin in the cytosol. Hydrogen peroxide reductase (thioredoxin) (EC 1.11.1.16), encoded by WP_013219607.1 and WP_013219670.1.

Aminosugar metabolism
- H2O + UDP-N-acetyl-D-glucosamine => N-Acetyl-D-mannosamine + H+ + UDP in the cytosol. UDP-N-acetyl-D-glucosamine 2-epimerase (Hydrolysis) (EC 5.1.3.7), encoded by WP_013221651.1.

UREA CYCLE
- 2 H+ + H2O + Urea => CO2 + 2 Ammonium in the cytosol. Urease (EC 3.5.1.5), encoded by (WP_013219290.1 and WP_013219291.1 and WP_013219292.1) or (WP_013219289.1 and WP_013219290.1 and WP_013219291.1 and WP_013219292.1 and WP_013219293.1 and WP_013219294.1 and WP_013219295.1).